Organism: Eucalyptus grandis
Source: MapMan bin assignment (MapMan 3, Phytozome 201)

Genes assigned to this bin (12):
EUGRSUZ_L01041, EUGRSUZ_L01042, EUGRSUZ_L03668, LOC104415285, LOC104433443, LOC104436162, LOC104447938, LOC104449379, LOC104451183, LOC104451434, LOC104453798, LOC104454585

MapMan bin: amino acid metabolism > synthesis > aspartate family > methionine > homocysteine S-methyltransferase
Identifier: 13.1.3.4.12
Parent bin: amino acid metabolism > synthesis > aspartate family > methionine
